One subsystem of EMBL GEMs Rhizobium larrymoorei ATCC 51759, a genome-scale metabolic model of Rhizobium larrymoorei ATCC 51759: 3 reactions and 3 genes.
The model file names no subsystems; reactions are grouped by the subsystem or pathway that their identifiers have in BiGG, VMH, KEGG or MetaCyc, so a group may be only a fragment of its pathway.

1. Ribitol transport in via proton symporter
   H+ [extracellular space] + Ribitol [extracellular space] → H+ [cytosol] + Ribitol [cytosol]

2. Ribitol dehydrogenase, EC 1.1.1.56
   Nicotinamide adenine dinucleotide + Ribitol ⇌ H+ + Nicotinamide adenine dinucleotide - reduced + D-Ribulose  (cytosol)
   Genes: WP_027676839.1

3. RBK Dr, EC 2.7.1.16, 2.7.1.47
   ATP + D-Ribulose → ADP + H+ + D-Ribulose 5-phosphate  (cytosol)
   Genes: WP_027676328.1 or WP_027676838.1

Genes: WP_027676328.1, WP_027676838.1, WP_027676839.1

Subsystem: Pentose and glucuronate interconversions